FAD biosynthesis in Atlanticothrix silvestris CENA357

Class: Cofactor biosynthesis. Proteins placed by automatic annotation (unreviewed entries).

Sub-pathway: FAD from FMN
Step 1 of 1: FAD synthase (EC 2.7.7.2); riboflavin kinase (EC 2.7.1.26). Genes: I8751_28375 (A0A8J7HPZ3)
  FMN + ATP + H(+) = FAD + diphosphate [RHEA:17237]
  riboflavin + ATP = FMN + ADP + H(+) [RHEA:14357]
